Organism: Homo sapiens

Components:
CPE (Carboxypeptidase E, UniProt P16870)
LEPR (Leptin receptor, UniProt P48357)
TAFA2 (Chemokine-like protein TAFA-2, UniProt Q8N3H0)

hu.MAP: huMAP3_14616.1
Evidence: machine learning method evidence used in automatic assertion (ECO:0008004)

Complex: Predicted complex CPE-LEPR-TAFA2
Complex Portal accession: CPX-19350